Urea cycle in Tropicimonas isoalkanivorans

Class: Nitrogen metabolism. Proteins placed by automatic annotation (unreviewed entries).

Sub-pathway: L-ornithine and urea from L-arginine
Step 1 of 1: arginase (EC 3.5.3.1). Genes: SAMN04488094_102352 (A0A1I1G066)
  L-arginine + H2O = urea + L-ornithine [RHEA:20569]
